Betaine biosynthesis via choline pathway in Anaerobacillus alkaliphilus

Class: Amine and polyamine biosynthesis. Proteins placed by automatic annotation (unreviewed entries).

Sub-pathway: betaine aldehyde from choline (cytochrome c reductase route)
Step 1 of 1: choline dehydrogenase (EC 1.1.99.1). Genes: betA (DS745_10430, A0A4Q0VUH1)
  choline + A = betaine aldehyde + AH2 [RHEA:17433]
